Organism: Formivibrio citricus. Proteins placed by automatic annotation (unreviewed entries).

Sub-pathway: UDP from UMP (UMPK route)
Step 1 of 1: UMP kinase (EC 2.7.4.22). Genes: pyrH (SAMN05660284_00912, A0A1I4X9C1)
  UMP + ATP = UDP + ADP [RHEA:24400]

Sub-pathway: CTP from UDP
Step 2 of 2: CTP synthase (glutamine hydrolyzing) (EC 6.3.4.2). Genes: pyrG (SAMN05660284_01020, A0A1I4XHK0)
  UTP + L-glutamine + ATP + H2O = CTP + L-glutamate + ADP + phosphate + 2 H(+) [RHEA:26426]
  UTP + NH4(+) + ATP = CTP + ADP + phosphate + 2 H(+) [RHEA:16597]
  L-glutamine + H2O = L-glutamate + NH4(+) [RHEA:15889]

Pathway: CTP biosynthesis via de novo pathway (pyrimidine metabolism) in Formivibrio citricus.
